Selenocysteinyl-tRNA(Sec) biosynthesis in Metapseudomonas lalkuanensis

Class: Aminoacyl-tRNA biosynthesis. Proteins placed by automatic annotation (unreviewed entries).

Sub-pathway: L-seryl-tRNA(Sec) from L-serine and tRNA(Sec)
Step 1 of 1: serine--tRNA ligase (EC 6.1.1.11). Genes: serS (FXN65_15570, A0A5J6QLT2)
  tRNA(Ser) + L-serine + ATP = L-seryl-tRNA(Ser) + AMP + diphosphate + H(+) [RHEA:12292]
  tRNA(Sec) + L-serine + ATP = L-seryl-tRNA(Sec) + AMP + diphosphate + H(+) [RHEA:42580]

Sub-pathway: selenocysteinyl-tRNA(Sec) from L-seryl-tRNA(Sec) (bacterial route)
Step 1 of 1: L-seryl-tRNA(Sec) selenium transferase (EC 2.9.1.1). Genes: selA (FXN65_24755, A0A5J6QUW0)
  L-seryl-tRNA(Sec) + selenophosphate + H(+) = L-selenocysteinyl-tRNA(Sec) + phosphate [RHEA:22728]
